Phosphatidylserine biosynthesis in Oryzias latipes

Class: Phospholipid metabolism. Proteins placed by automatic annotation (unreviewed entries).

Member: L-serine-phosphatidylethanolamine phosphatidyltransferase (EC 2.7.8.29). Genes: ptdss1a (H2LVD7), ptdss1b (H2MBH1)
  a 1,2-diacyl-sn-glycero-3-phosphoethanolamine + L-serine = a 1,2-diacyl-sn-glycero-3-phospho-L-serine + ethanolamine [RHEA:27606]
Member: L-serine-phosphatidylethanolamine phosphatidyltransferase (EC 2.7.8.29). Genes: ptdss2 (H2L9P7)
  a 1,2-diacyl-sn-glycero-3-phosphoethanolamine + L-serine = a 1,2-diacyl-sn-glycero-3-phospho-L-serine + ethanolamine [RHEA:27606]
  1-(1Z-octadecenyl)-2-(5Z,8Z,11Z,14Z- eicosatetraenoyl)-sn-glycero-3-phosphoethanolamine + L-serine = 1-(1Z-octadecenyl)-2-(5Z,8Z,11Z,14Z-eicosatetraenoyl)-sn-glycero-3-phospho-L-serine + ethanolamine [RHEA:41604]
  1-octadecanoyl-2-(4Z,7Z,10Z,13Z,16Z,19Z-docosahexaenoyl)-sn-glycero-3-phosphoethanolamine + L-serine = 1-octadecanoyl-2-(4Z,7Z,10Z,13Z,16Z,19Z-docosahexaenoyl)-sn-glycero-3-phosphoserine + ethanolamine [RHEA:41492]
  1-octadecanoyl-2-(5Z,8Z,11Z,14Z)-eicosatetraenoyl-sn-glycero-3-phosphoethanolamine + L-serine = 1-octadecanoyl-2-(5Z,8Z,11Z,14Z)-eicosatetraenoyl-sn-glycero-3-phosphoserine + ethanolamine [RHEA:41500]
  1-hexadecanoyl-2-(9Z-octadecenoyl)-sn-glycero-3-phosphoethanolamine + L-serine = 1-hexadecanoyl-2-(9Z-octadecenoyl)-sn-glycero-3-phospho-L-serine + ethanolamine [RHEA:41484]
  1-(1Z-octadecenyl)-2-(9Z-octadecenoyl)-sn-glycero-3-phosphoethanolamine + L-serine = 1-(1Z-octadecenyl)-2-(9Z-octadecenoyl)-sn-glycero-3-phospho-L-serine + ethanolamine [RHEA:41600]
  1-octadecanoyl-2-(9Z-octadecenoyl)-sn-glycero-3-phosphoethanolamine + L-serine = 1-octadecanoyl-2-(9Z-octadecenoyl)-sn-glycero-3-phospho-L-serine + ethanolamine [RHEA:40795]
  1-hexadecanoyl-2-(4Z,7Z,10Z,13Z,16Z,19Z-docosahexaenoyl)-sn-glycero-3-phosphoethanolamine + L-serine = 1-hexadecanoyl-2-(4Z,7Z,10Z,13Z,16Z,19Z-docosahexaenoyl)-sn-glycero-3-phosphoserine + ethanolamine [RHEA:41488]
  1-(1Z-octadecenyl)-2-(4Z,7Z,10Z,13Z,16Z,19Z-docosahexaenoyl)-sn-glycero-3-phosphoethanolamine + L-serine = 1-(1Z-octadecenyl)-2-(4Z,7Z,10Z,13Z,16Z,19Z-docosahexaenoyl)-sn-glycero-3-phospho-L-serine + ethanolamine [RHEA:41496]
